Sulfur metabolism - Ixodes scapularis (black-legged tick)
KEGG pathway isc00920
Organism: Ixodes scapularis (black-legged tick) (Eukaryotes > Animals > other Arthropods > Chelicerates)
Genes are placed on KEGG's reference pathway by orthology. The organism may not use every step.
Class: Metabolism > Energy metabolism

Sulfur is an essential element for life and the metabolism of organic sulfur compounds plays an important role in the global sulfur cycle. Sulfur occurs in various oxidation states ranging from +6 in sulfate to -2 in sulfide (H2S). Sulfate reduction can occur in both an energy consuming assimilatory pathway and an energy producing dissimilatory pathway. The assimilatory pathway, which is found in a wide range of organisms, produces reduced sulfur compounds for the biosynthesis of S-containing amino acids and does not lead to direct excretion of sulfide. In the dissimilatory pathway, which is restricted to obligatory anaerobic bacterial and archaeal lineages, sulfate (or sulfur) is the terminal electron acceptor of the respiratory chain producing large quantities of inorganic sulfide. Both pathways start from the activation of sulfate by reaction with ATP to form adenylyl sulfate (APS). In the assimilatory pathway APS is converted to 3'-phosphoadenylyl sulfate (PAPS) and then reduced to sulfite, and sulfite is further reduced to sulfide by the assimilatory sulfite reductase. In the dissimilatory pathway APS is directly reduced to sulfite, and sulfite is further reduced to sulfide by the dissimilatory sulfite reductase. The capacity for oxidation of sulfur is quite widespread among bacteria and archaea, comprising phototrophs and chemolithoautotrophs. The SOX (sulfur-oxidation) system is a well-known sulfur oxidation pathway and is found in both photosynthetic and non-photosynthetic sulfur-oxidizing bacteria. Green sulfur bacteria and purple sulfur bacteria carry out anoxygenic photosynthesis with reduced sulfur compounds such as sulfide and elemental sulfur, as well as thiosulfate (in some species with the SOX system), as the electron donor for photoautotrophic growth. In some chemolithoautotrophic sulfur oxidizers (such as Thiobacillus denitrificans), it has been suggested that dissimilatory sulfur reduction enzymes operate in the reverse direction, forming a sulfur oxidation pathway from sulfite to APS and then to sulfate.

Reactions
* Sulfate <=> Adenylyl sulfate. ATP + Sulfate <=> Diphosphate + Adenylyl sulfate (R00529, EC 2.7.7.4). Catalysed by 3'-phosphoadenosine 5'-phosphosulfate synthase: Papss (8024086).
* Adenylyl sulfate => 3'-Phosphoadenylyl sulfate. ATP + Adenylyl sulfate <=> ADP + 3'-Phosphoadenylyl sulfate (R00509, EC 2.7.1.25). Catalysed by 3'-phosphoadenosine 5'-phosphosulfate synthase: Papss.
* 3'-Phosphoadenylyl sulfate => Adenylyl sulfate. 3'-Phosphoadenylyl sulfate + H2O <=> Adenylyl sulfate + Orthophosphate (R00508, EC 3.1.3.7). Catalysed by 3'(2'), 5'-bisphosphate nucleotidase: 8027873.
* S-Sulfanylglutathione => Sulfite. S-Sulfanylglutathione + Oxygen + H2O <=> Glutathione + Sulfite (R08678, EC 1.13.11.18). Catalysed by sulfur dioxygenase: 8030292.
